A KEGG organism pathway
Organism: Nitrosotalea devaniterrae (Prokaryotes > Archaea > Nitrososphaerota > Nitrosotalea)
Derived from the reference map by orthology, which does not show that the pathway is active here.

## Reaction sequence 1 (genes listed for only part of it)
1. beta-D-Glucose 6-phosphate => D-Glucono-1,5-lactone 6-phosphate. Reaction R02736 or R10907. No gene is listed for this step.
2. D-Glucono-1,5-lactone 6-phosphate => 6-Phospho-D-gluconate. Reaction R02035. No gene is listed for this step.
3. 6-Phospho-D-gluconate => D-Ribulose 5-phosphate. Reaction R01528 or R10221. No gene is listed for this step.
4. D-Ribulose 5-phosphate <=> D-Xylulose 5-phosphate. Reaction R01529. No gene is listed for this step.
5. From the product of step 3: D-Ribulose 5-phosphate <=> D-Ribose 5-phosphate. D-Ribose 5-phosphate <=> D-Ribulose 5-phosphate (R01056, EC 5.3.1.6). Catalysed by ribose 5-phosphate isomerase A: rpiA (NDEV_1897).
6. D-Ribose 5-phosphate + D-Xylulose 5-phosphate <=> Sedoheptulose 7-phosphate + D-Glyceraldehyde 3-phosphate. Sedoheptulose 7-phosphate + D-Glyceraldehyde 3-phosphate <=> D-Ribose 5-phosphate + D-Xylulose 5-phosphate (R01641, EC 2.2.1.1). Catalysed by transketolase: tkt (NDEV_1805), rpe (NDEV_1806).
7. Sedoheptulose 7-phosphate + D-Glyceraldehyde 3-phosphate <=> D-Erythrose 4-phosphate + D-Fructose 6-phosphate (R08575, EC 2.2.1.2). Catalysed by transaldolase: tal (NDEV_1804).
8. D-Erythrose 4-phosphate + D-Xylulose 5-phosphate <=> D-Fructose 6-phosphate + D-Glyceraldehyde 3-phosphate. D-Fructose 6-phosphate + D-Glyceraldehyde 3-phosphate <=> D-Erythrose 4-phosphate + D-Xylulose 5-phosphate (R01067, EC 2.2.1.1). Catalysed by transketolase: tkt, rpe.
9. D-Fructose 6-phosphate <=> alpha-D-Glucose 6-phosphate. alpha-D-Glucose 6-phosphate <=> D-Fructose 6-phosphate (R13199, EC 5.3.1.9). Catalysed by glucose/mannose-6-phosphate isomerase: NDEV_0131.
10. alpha-D-Glucose 6-phosphate <=> beta-D-Glucose 6-phosphate (R02739, EC 5.3.1.9). Catalysed by glucose/mannose-6-phosphate isomerase: NDEV_0131.

## Further reactions
- D-Fructose 1,6-bisphosphate <=> D-Glyceraldehyde 3-phosphate. D-Fructose 1,6-bisphosphate <=> Glycerone phosphate + D-Glyceraldehyde 3-phosphate (R01068, EC 4.1.2.13). Catalysed by fructose 1,6-bisphosphate aldolase/phosphatase: fbp (NDEV_1055); fructose-bisphosphate aldolase / 2-amino-3,7-dideoxy-D-threo-hept-6-ulosonate synthase: aroA (NDEV_0554).
- D-Ribose 5-phosphate <=> 5-Phospho-alpha-D-ribose 1-diphosphate. ATP + D-Ribose 5-phosphate <=> AMP + 5-Phospho-alpha-D-ribose 1-diphosphate (R01049, EC 2.7.6.1). Catalysed by ribose-phosphate pyrophosphokinase: prs (NDEV_0031).
- D-Fructose 1,6-bisphosphate => D-Fructose 6-phosphate. D-Fructose 1,6-bisphosphate + H2O <=> D-Fructose 6-phosphate + Orthophosphate (R00762, EC 3.1.3.11). Catalysed by fructose 1,6-bisphosphate aldolase/phosphatase: fbp.
- alpha-D-Glucose 6-phosphate <=> beta-D-Fructose 6-phosphate (R02740, EC 5.3.1.9). Catalysed by glucose/mannose-6-phosphate isomerase: NDEV_0131.
- D-Glycerate => 2-Phospho-D-glycerate. D-Glycerate + ATP <=> 2-Phospho-D-glycerate + ADP (R08572, EC 2.7.1.165). Catalysed by glycerate 2-kinase: NDEV_0891.
- alpha-D-Ribose 1-phosphate <=> D-Ribose 5-phosphate (R01057, EC 5.4.2.2). Catalysed by phosphomannomutase / phosphoglucomutase: NDEV_1874.

Name of this pathway: Pentose phosphate pathway - Nitrosotalea devaniterrae
KEGG pathway ndv00030
Class: Metabolism > Carbohydrate metabolism

The pentose phosphate pathway is a process of glucose turnover that produces NADPH as reducing equivalents and pentoses as essential parts of nucleotides. There are two different phases in the pathway. One is irreversible oxidative phase in which glucose-6P is converted to ribulose-5P by oxidative decarboxylation, and NADPH is generated. The other is reversible non-oxidative phase in which phosphorylated sugars are interconverted to generate xylulose-5P, ribulose-5P, and ribose-5P. Phosphoribosyl pyrophosphate (PRPP) formed from ribose-5P is an activated compound used in the biosynthesis of histidine and purine/pyrimidine nucleotides. This pathway map also shows the Entner-Doudoroff pathway where 6-P-gluconate is dehydrated and then cleaved into pyruvate and glyceraldehyde-3P.

## Modules complete in this genome
- PRPP biosynthesis, ribose-5P => PRPP (M00005)
